# Xylene degradation - Escherichia marmotae
KEGG pathway ema00622
Organism: Escherichia marmotae (Prokaryotes > Bacteria > Enterobacteria > Escherichia)
The steps and any description are KEGG's general ones. This genome's genes are matched to them by orthology.
Class: Metabolism > Xenobiotics biodegradation and metabolism

## Reactions
- 2-Hydroxy-2,4-pentadienoate => 4-Hydroxy-2-oxopentanoate. 2-Hydroxy-2,4-pentadienoate + H2O <=> 4-Hydroxy-2-oxopentanoate (R02601, EC 4.2.1.80). Catalysed by 2-keto-4-pentenoate hydratase: C1192_10905.
- 4-Hydroxy-2-oxopentanoate => Pyruvate + Acetaldehyde. Acetaldehyde + Pyruvate <=> 4-Hydroxy-2-oxopentanoate (R00750, EC 4.1.3.39). Catalysed by 4-hydroxy 2-oxovalerate aldolase: dmpG (C1192_10895).
- Acetaldehyde <=> Acetyl-CoA. Acetaldehyde + CoA + NAD+ <=> Acetyl-CoA + NADH + H+ (R00228, EC 1.2.1.10). Catalysed by acetaldehyde dehydrogenase: C1192_10900.
- 2-Hydroxy-5-methyl-cis,cis-muconate <=> 2-Oxo-5-methyl-cis-muconate (R05389, EC 5.3.2.6). Catalysed by 4-oxalocrotonate tautomerase: C1192_04685.
